Mycobacteroides chelonae CCUG 47445

Carbohydrate-active enzymes of this genome, by CAZy family (locus or protein name [GenBank protein]).
Taxonomy ID: 1460372
Lineage: cellular organisms; Bacteria; Bacillati; Actinomycetota; Actinomycetes; Mycobacteriales; Mycobacteriaceae; Mycobacteroides; Mycobacteroides chelonae
Glycoside Hydrolases (GH) in 32 proteins; GlycosylTransferases (GT) in 50 proteins; Carbohydrate Esterases (CE) in 16 proteins; Carbohydrate-Binding Modules (CBM) in 5 proteins

GH1 (1): BB28_16155 [ANA99162.1]
GH3 (1): BB28_22835 [ANB00394.1]
GH5 (1): BB28_24455 [ANB00698.1]
GH6 (2): BB28_13095 [ANA98594.1]; BB28_24330 [ANB00677.1]
GH13 (2): BB28_07310 [ANA97598.1]; BB28_08545 [ANA97760.1]
GH15 (2): BB28_02750 [ANA96781.1]; BB28_08950 [ANA97835.1]
GH16 (2): BB28_09500 [ANA97929.1]; BB28_24115 [ANB00637.1]
GH19 (2): BB28_00080 [ANA96289.1]; BB28_17875 [ANA99475.1]
GH37 (1): BB28_17590 (TreA) [ANA99429.1]
GH38 (1): BB28_21780 [ANB00201.1]
GH57 (1): BB28_16970 [ANA99313.1]
GH63 (1): BB28_24665 [ANB00733.1]
GH76 (1): BB28_21960 [ANB00232.1]
GH183 (2): BB28_17625 [ANA99435.1]; BB28_01685 [ANA96584.1]
GH184 (2): BB28_01845 [ANA96613.1]; BB28_08000 [ANA97692.1]
GHnc (8): BB28_21015 [ANB00059.1]; BB28_05735 [ANA97313.1]; BB28_04075 [ANA97019.1]; BB28_06730 [ANA97493.1]; BB28_08705 [ANA97788.1]; BB28_07540 [ANA97643.1]; BB28_24350 [ANB00681.1]; BB28_24435 [ANB00694.1]
GT1 (6): BB28_21190 [ANB00090.1]; BB28_21150 [ANB00082.1]; BB28_15435 [ANA99023.1]; BB28_21165 [ANB00085.1]; BB28_14285 [ANA98819.1]; BB28_23910 [ANB00597.1]
GT2 (8): BB28_11100 [ANA98223.1]; BB28_08180 [ANA97710.1]; BB28_01040 [ANA96468.1]; BB28_04185 [ANA97040.1]; BB28_18475 [ANA99587.1]; BB28_02370 [ANA96707.1]; BB28_00875 [ANA96437.1]; BB28_19620 [ANA99802.1]
GT4 (12): BB28_04620 [ANA97124.1]; BB28_13120 [ANA98599.1]; BB28_20905 [ANB00038.1]; BB28_06670 [ANA97481.1]; BB28_10275 [ANA98066.1]; BB28_14485 [ANA98859.1]; BB28_13100 [ANA98595.1]; BB28_20245 [ANA99910.1]; BB28_22925 [ANB00411.1]; BB28_04625 [ANA97125.1]; BB28_16975 [ANA99314.1]; BB28_04600 [ANA97120.1]
GT20 (1): BB28_21345 [ANB00120.1]
GT26 (1): BB28_13125 [ANA98600.1]
GT28 (1): BB28_10425 [ANA98096.1]
GT35 (2): BB28_09560 [ANA97941.1]; BB28_07315 [ANA97599.1]
GT39 (1): BB28_05510 [ANA97270.1]
GT51 (2): BB28_24570 [ANB00714.1]; BB28_02045 [ANA96645.1]
GT53 (3): BB28_00965 [ANA96454.1]; BB28_00975 [ANA96456.1]; BB28_00960 [ANA96453.1]
GT81 (1): BB28_06645 [ANA97477.1]
GT85 (1): BB28_00980 [ANA96457.1]
GT87 (4): BB28_00480 [ANA96364.1]; BB28_06435 [ANA97446.1]; BB28_10320 [ANA98075.1]; BB28_01380 [ANA96525.1]
GT89 (1): BB28_00890 [ANA96440.1]
GT119 (2): BB28_10420 [ANA98095.1]; BB28_00200 [ANA96311.1]
GTnc (2): BB28_20045 [ANA99874.1]; BB28_07845 [ANA97673.1]
GTnc+GT4 (1): BB28_13110 [ANA98597.1]
CE1 (4): BB28_00900 [ANA96442.1]; BB28_17055 [ANA99330.1]; BB28_00895 [ANA96441.1]; BB28_00905 [ANA96443.1]
CE4 (2): BB28_14785 [ANA98903.1]; BB28_06130 [ANA97388.1]
CE5 (6): BB28_22560 [ANB00340.1]; BB28_19300 [ANA99739.1]; BB28_16530 [ANA99230.1]; BB28_19295 [ANA99738.1]; BB28_19285 [ANA99736.1]; BB28_19515 [ANA99781.1]
CE9 (1): BB28_01765 (fragment) [ANA96599.1]
CE14 (3): BB28_20690 [ANA99995.1]; BB28_06490 [ANA97456.1]; BB28_05975 [ANA97358.1]
CBM2 (1): BB28_12770 [ANA98543.1]
CBM48+GH13 (2): BB28_13425 [ANA98656.1]; BB28_07305 [ANA97597.1]
CBM50 (1): BB28_11900 [ANA98380.1]
CBM50+CBM50+CBM50 (1): BB28_16685 [ANA99259.1]